# Multi-process regulation > Rop-GTPase regulatory system > ROP-activating protein (RopGAP)

Organism: Lolium perenne
Source: MapMan bin assignment (PLAZA 5.0)

Genes assigned to this bin (10):
- V3.Lp_chr5_0G7632
- V3.Lp_chr3_0G25536
- V3.Lp_chr6_0G13518
- V3.Lp_chr5_0G4954
- V3.Lp_chr4_0G12926
- V3.Lp_chr4_0G18396
- V3.Lp_chr4_0G22968
- V3.Lp_chr2_0G19594
- V3.Lp_chr4_0G12480
- V3.Lp_chr2_0G2202

Identifier: 27.4.2
Parent bin: Multi-process regulation > Rop-GTPase regulatory system
